Organism: Arabidopsis lyrata
Source: PlantRegMap
Method: promoter scan with the factor's binding motif, no further support

Genes with the motif in their promoter (412):
916257, 343072, 495580, 929406, 327784, 358858, 931091, 323006, 948446, 480045, 946602, 930053, 941620, 938046, 332593, 487242, 928580, 333029, 485071, 482128, 316194, 935298, 471477, 934637, 488588,
320719, 932840, 943442, 910676, 896233, 915740, 943982, 936269, 926433, 481804, 482483, 931296, 494588, 483062, 949072, 494329, 929316, 338322, 932058, 473074, 891750, 926576, 480492, 486924, 491499,
497343, 939868, 951679, 490032, 949131, 470494, 492279, 938873, 473858, 914712, 333410, 485304, 488975, 472158, 936534, 891372, 471398, 933390, 352245, 891116, 892707, 476868, 496910, 925216, 490234,
952630, 481032, 495630, 908083, 893690, 324871, 472463, 894965, 486776, 490663, 474021, 896947, 487858, 484491, 480039, 939759, 945881, 473051, 473983, 951497, 479191, 471348, 929459, 947909, 944897,
942415, 358942, 941621, 491157, 334268, 931437, 487793, 484787, 484068, 929642, 483991, 474173, 489762, 471905, 479923, 901070, 488581, 491505, 481098, 476032, 923064, 314242, 917947, 929436, 922121,
923799, 898687, 488410, 931486, 932903, 935236, 922793, 905601, 486363, 472929, 471040, 918617, 497055, 480833, 355882, 484021, 482670, 497078, 346618, 473458, 495622, 471366, 939414, 940697, 935920,
495525, 941451, 891081, 477696, 943283, 477490, 472273, 336125, 489919, 952093, 476150, 496364, 472976, 936070, 949648, 491863, 918566, 920240, 952200, 485693, 493607, 938068, 482681, 329112, 493457,
478581, 895371, 933473, 951117, 944125, 930410, 900126, 487347, 487100, 474170, 496774, 496879, 930626, 891277, 491753, 917701, 951850, 313123, 948849, 478791, 336963, 484044, 898127, 480016, 946367,
485476, 325212, 934162, 899645, 484770, 938099, 910979, 947719, 484201, 473254, 356293, 486577, 492040, 941605, 316527, 312030, 900399, 937958, 485319, 896891, 907307, 489151, 930762, 894781, 947731,
475251, 489959, 904386, 473956, 931303, 485557, 922994, 496102, 482419, 474078, 920571, 476129, 907480, 494969, 481974, 948554, 351831, 932859, 473075, 471134, 947621, 940680, 939699, 480056, 490446,
478960, 915084, 472513, 921906, 323531, 944074, 485913, 932992, 480236, 492473, 929218, 317466, 906152, 474020, 487608, 480231, 952201, 937842, 318159, 936036, 948060, 479743, 315476, 483374, 928336,
477873, 496271, 491720, 914873, 939698, 485062, 470934, 898691, 944997, 925674, 930030, 926663, 486132, 945574, 901651, 891774, 474512, 486208, 491815, 943168, 939262, 494623, 491816, 941819, 476172,
473932, 475731, 942573, 352555, 476239, 472189, 470554, 347406, 323529, 948445, 922080, 494096, 910864, 939415, 902591, 931488, 942300, 477029, 315222, 471555, 890983, 496989, 476606, 918030, 316857,
313253, 950332, 475318, 496360, 473387, 482857, 481034, 945044, 951580, 934020, 497545, 486808, 474385, 483511, 494218, 929856, 486542, 496763, 479575, 924235, 938922, 481065, 487690, 475988, 336757,
928910, 494297, 484112, 932909, 903921, 932271, 936051, 921244, 492192, 939034, 473620, 490167, 487170, 330471, 939919, 475268, 473493, 494010, 486578, 944923, 925690, 339044, 477024, 923937, 944073,
496001, 908084, 495510, 926563, 950301, 475312, 479595, 312599, 496002, 480657, 889689, 311954, 929155, 915341, 934955, 477491, 327008, 923604, 474819, 474533, 359121, 490337, 486111, 922673, 353424,
940349, 318576, 347288, 490605, 942204, 485538, 938656, 483401, 331293, 487791, 919769, 487244

Regulon: 947945 targets
